RNA polymerase - Trachymyrmex septentrionalis
KEGG pathway tsep03020
Organism: Trachymyrmex septentrionalis (Eukaryotes > Animals > Insects > Hymenoptera)
The steps and any description are KEGG's general ones. This genome's genes are matched to them by orthology.
Only part of this genome's gene assignments is listed here.
Class: Genetic Information Processing > Transcription

Genes
  RpI1 (108751468): DNA-directed RNA polymerase I subunit RPA1 [K02999; EC 2.7.7.6]
  RpI12 (108755523): DNA-directed RNA polymerase I subunit RPA12 [K03000]
  RpI135 (108748201): DNA-directed RNA polymerase I subunit RPA2 [K03002; EC 2.7.7.6]
  108747779: DNA-directed RNA polymerase I subunit RPA49 [K03005]
  RpII215 (108748943): DNA-directed RNA polymerase II subunit RPB1 [K03006; EC 2.7.7.6]
  Rpb10 (108745773): DNA-directed RNA polymerases I, II, and III subunit RPABC5 [K03007]
  Rpb11 (108756210): DNA-directed RNA polymerase II subunit RPB11 [K03008]
  RpII140 (108754256): DNA-directed RNA polymerase II subunit RPB2 [K03010; EC 2.7.7.6]
  RpII33 (108746226): DNA-directed RNA polymerase II subunit RPB3 [K03011]
  Polr2D (108747346): DNA-directed RNA polymerase II subunit RPB4 [K03012]
  Rpb5 (108746969): DNA-directed RNA polymerases I, II, and III subunit RPABC1 [K03013]
  RpII18 (108757198): DNA-directed RNA polymerases I, II, and III subunit RPABC2 [K03014]
  Rpb7 (108748721): DNA-directed RNA polymerase II subunit RPB7 [K03015]
  Rpb8 (108749260): DNA-directed RNA polymerases I, II, and III subunit RPABC3 [K03016]
  Polr3A (108748539): DNA-directed RNA polymerase III subunit RPC1 [K03018; EC 2.7.7.6]
  l(2)37Cg (108749483): DNA-directed RNA polymerases I and III subunit RPAC2 [K03020]
  RpIII128 (108752738): DNA-directed RNA polymerase III subunit RPC2 [K03021; EC 2.7.7.6]
  Polr3H (108748010): DNA-directed RNA polymerase III subunit RPC8 [K03022]
  Polr3G (108755714): DNA-directed RNA polymerase III subunit RPC7 [K03024]
  Polr3F (108745581): DNA-directed RNA polymerase III subunit RPC6 [K03025]
  RpIIIC53 (108752865): DNA-directed RNA polymerase III subunit RPC4 [K03026]
  Polr1C (108747710): DNA-directed RNA polymerases I and III subunit RPAC1 [K03027]
  Polr3E (108749141): DNA-directed RNA polymerase III subunit RPC5 [K14721]
  Polr2M (108753711): DNA-directed RNA polymerase II subunit GRINL1A [K21987]
  crcp (108746774): DNA-directed RNA polymerase III subunit RPC9 [K25304]
